PI3K events in ERBB2 signaling

Organism: Bos taurus
Source: Reactome R-BTA-1963642

Inferred computationally, by protein orthology, from the curated human pathway; names of forms and residue numbers follow that pathway's proteins.

Part of: Signaling by ERBB2

Steps in order:

Reaction 1: Binding of PI3K to ERBB2:p-ERBB3 heterodimer
Reaction: PIK3CA:PIK3R1 [cytosol] + Phosphorylated ERBB2:ERBB3 heterodimers [plasma membrane] => NRG1/2:p-ERBB3:p-ERBB2:PI3K [plasma membrane]
Where:
  PIK3CA:PIK3R1 = complex of PIK3CA, PIK3R1
  Phosphorylated ERBB2:ERBB3 heterodimers = any of NRG1/2:p-10Y-ERBB3:p-Y-ERBB2, NRG1/2:p-10Y-ERBB3:p-Y,877-ERBB2
  NRG1/2:p-10Y-ERBB3:p-Y-ERBB2 = complex of p-Y-ERBB2, NRG1/2:p-10Y-ERBB3
  p-Y-ERBB2: with O4'-phospho-L-tyrosine
  NRG1/2:p-10Y-ERBB3 = complex of p-10Y-ERBB3-1, NRG1/2
  p-10Y-ERBB3-1: with O4'-phospho-L-tyrosine at 1328, O4'-phospho-L-tyrosine at 1054, O4'-phospho-L-tyrosine at 1197, O4'-phospho-L-tyrosine at 1199, O4'-phospho-L-tyrosine at 1222, O4'-phospho-L-tyrosine at 1224, O4'-phospho-L-tyrosine at 1260, O4'-phospho-L-tyrosine at 1262, O4'-phospho-L-tyrosine at 1276, O4'-phospho-L-tyrosine at 1289
  NRG1/2 = any of NRG2, NRG1
  NRG1/2:p-10Y-ERBB3:p-Y,877-ERBB2 = complex of p-Y,Y877-ERBB2, NRG1/2:p-10Y-ERBB3
  p-Y,Y877-ERBB2: with O4'-phospho-L-tyrosine, O4'-phospho-L-tyrosine at 877
  NRG1/2:p-ERBB3:p-ERBB2:PI3K = complex of PIK3CA, NRG1/2:p-ERBB3:p-ERBB2:PIK3R1
  NRG1/2:p-ERBB3:p-ERBB2:PIK3R1 = complex of Phosphorylated ERBB2:ERBB3 heterodimers, PIK3R1
References, PMID: 19411071, 17652160
Follows, from another pathway: Trans-autophosphorylation of p-Y877-ERBB2 heterodimers (in Signaling by ERBB2); Trans-autophosphorylation of ERBB2 heterodimers (in Signaling by ERBB2)
Next: step 2
Leads on, in another pathway, to: PI3K phosphorylates PIP2 to PIP3 (in PI3K/AKT Signaling)

Reaction 2: PIP2 to PIP3 conversion by PI3K bound to phosphorylated heterodimer of ERBB2 and ERBB3
Reaction: ATP [cytosol] + PIP2 [plasma membrane] => ADP [cytosol] + PIP3 [plasma membrane]
Catalyst: NRG1/2:p-ERBB3:p-ERBB2:PI3K [plasma membrane], 1-phosphatidylinositol-4,5-bisphosphate 3-kinase activity (EC 2.7.1.153)
Where:
  PIP2 = 1-phosphatidyl-1D-myo-inositol 4,5-bisphosphate(5-)
  PIP3 = 1-phosphatidyl-1D-myo-inositol 3,4,5-trisphosphate(7-)
References, PMID: 19411071

Reaction 3: Binding of PI3K to p-ERBB2:p-ERBB4 CYT-1 heterodimers
Reaction: PIK3CA:PIK3R1 [cytosol] + Phosphorylated ERBB2:ERBB4cyt1 heterodimers [plasma membrane] => NRGs/EGFLs:p-ERBB4cyt1:p-ERBB2:PI3K [plasma membrane]
Where:
  Phosphorylated ERBB2:ERBB4cyt1 heterodimers = any of NRGs/EGFLs:p-ERBB4cyt1:p-6Y-ERBB2, NRGs/EGFLs:p-ERBB4cyt1:p-7Y-ERBB2
  NRGs/EGFLs:p-ERBB4cyt1:p-6Y-ERBB2 = complex of p-6Y-ERBB2, NRGs/EGF-like ligands:p-ERBB4cyt1
  p-6Y-ERBB2: with O4'-phospho-L-tyrosine at 1023, O4'-phospho-L-tyrosine at 1139, O4'-phospho-L-tyrosine at 1196, O4'-phospho-L-tyrosine at 1221, O4'-phospho-L-tyrosine at 1222, O4'-phospho-L-tyrosine at 1248
  NRGs/EGF-like ligands:p-ERBB4cyt1 = complex of NRGs/EGF-like ligands, p-ERBB4cyt1
  NRGs/EGF-like ligands = any of EGF-like growth factors, NRG1/2/3/4
  EGF-like growth factors = any of BTC(32-111), EREG(63-108), HBEGF(63-148)
  NRG1/2/3/4 = any of NRG1, NRG2, NRG3
  p-ERBB4cyt1 = any of p-Y1056,Y1188,Y1242-ERBB4 JM-A CYT-1 isoform, p-Y1046,Y1178,Y1232-ERBB4 JM-B CYT-1 isoform
  p-Y1056,Y1188,Y1242-ERBB4 JM-A CYT-1 isoform: with O4'-phospho-L-tyrosine at 1056, O4'-phospho-L-tyrosine at 1188, O4'-phospho-L-tyrosine at 1242
  p-Y1046,Y1178,Y1232-ERBB4 JM-B CYT-1 isoform: with O4'-phospho-L-tyrosine at 1046, O4'-phospho-L-tyrosine at 1178, O4'-phospho-L-tyrosine at 1232
  NRGs/EGFLs:p-ERBB4cyt1:p-7Y-ERBB2 = complex of p-7Y-ERBB2, NRGs/EGF-like ligands:p-ERBB4cyt1
  p-7Y-ERBB2: with O4'-phospho-L-tyrosine at 1023, O4'-phospho-L-tyrosine at 1139, O4'-phospho-L-tyrosine at 1196, O4'-phospho-L-tyrosine at 1221, O4'-phospho-L-tyrosine at 1222, O4'-phospho-L-tyrosine at 1248, O4'-phospho-L-tyrosine at 877
  NRGs/EGFLs:p-ERBB4cyt1:p-ERBB2:PI3K = complex of PIK3CA:PIK3R1, Phosphorylated ERBB2:ERBB4cyt1 heterodimers
References, PMID: 10722704, 8617750, 18721752
Follows, from another pathway: Trans-autophosphorylation of p-Y877-ERBB2 heterodimers (in Signaling by ERBB2); Trans-autophosphorylation of ERBB2 heterodimers (in Signaling by ERBB2)
Next: step 4
Leads on, in another pathway, to: PI3K phosphorylates PIP2 to PIP3 (in PI3K/AKT Signaling)

Reaction 4: PIP2 to PIP3 conversion by PI3K bound to phosphorylated heterodimer of ERBB2 and ERBB4 CYT1
Reaction: ATP [cytosol] + PIP2 [plasma membrane] => ADP [cytosol] + PIP3 [plasma membrane]
Catalyst: NRGs/EGFLs:p-ERBB4cyt1:p-ERBB2:PI3K [plasma membrane], 1-phosphatidylinositol-4,5-bisphosphate 3-kinase activity (EC 2.7.1.153)
References, PMID: 10722704

Reaction 5: Binding of PI3K to GRB2:GAB1 in complex with phosphorylated heterodimer of ERBB2 and EGFR
Reaction: PIK3CA:PIK3R1 [cytosol] + EGF:p-EGFR:p-ERBB2:GRB2:GAB1 [plasma membrane] => EGF:p-EGFR:p-ERBB2:GRB2:GAB1:PI3K [plasma membrane]
Where:
  EGF:p-EGFR:p-ERBB2:GRB2:GAB1 = complex of Ghost homologue of Phosphorylated ERBB2:EGFR heterodimers, GRB2:GAB1
  GRB2:GAB1 = complex of GAB1, GRB2-1
  EGF:p-EGFR:p-ERBB2:GRB2:GAB1:PI3K = complex of PIK3CA, EGF:p-EGFR:p-ERBB2:GRB2:GAB1:PIK3R1
  EGF:p-EGFR:p-ERBB2:GRB2:GAB1:PIK3R1 = complex of PIK3R1, EGF:p-EGFR:p-ERBB2:GRB2:GAB1
References, PMID: 15059917
Next: step 6
Leads on, in another pathway, to: PI3K phosphorylates PIP2 to PIP3 (in PI3K/AKT Signaling)

Reaction 6: PIP2 to PIP3 conversion by PI3K bound to GRB2:GAB1 in complex with phosphorylated heterodimer of ERBB2 and EGFR
Reaction: ATP [cytosol] + PIP2 [plasma membrane] => ADP [cytosol] + PIP3 [plasma membrane]
Catalyst: EGF:p-EGFR:p-ERBB2:GRB2:GAB1:PI3K [plasma membrane], 1-phosphatidylinositol-4,5-bisphosphate 3-kinase activity (EC 2.7.1.153)
References, PMID: 15059917

Participating genes (13): BTC, ERBB2, ERBB3, ERBB4, EREG, GAB1, GRB2, HBEGF, NRG1, NRG2, NRG3, PIK3CA, PIK3R1